L-proline biosynthesis in Geodermatophilus dictyosporus

Class: Amino-acid biosynthesis. Proteins placed by automatic annotation (unreviewed entries).

Sub-pathway: L-glutamate 5-semialdehyde from L-glutamate
Step 1 of 2: glutamate 5-kinase (EC 2.7.2.11). Genes: proB (SAMN05660464_4102, A0A1I5SWR4)
  L-glutamate + ATP = L-glutamyl 5-phosphate + ADP [RHEA:14877]
Step 2 of 2: glutamate-5-semialdehyde dehydrogenase (EC 1.2.1.41). Genes: proA (SAMN05660464_4113, A0A1I5SXD9)
  L-glutamate 5-semialdehyde + phosphate + NADP(+) = L-glutamyl 5-phosphate + NADPH + H(+) [RHEA:19541]

Sub-pathway: L-proline from L-glutamate 5-semialdehyde
Step 1 of 1: pyrroline-5-carboxylate reductase (EC 1.5.1.2). Genes: proC (SAMN05660464_1893, A0A1I5LS78)
  L-proline + NAD(+) = (S)-1-pyrroline-5-carboxylate + NADH + 2 H(+) [RHEA:14105]
  L-proline + NADP(+) = (S)-1-pyrroline-5-carboxylate + NADPH + 2 H(+) [RHEA:14109]
